Organism: Helianthus annuus
Source: MapMan bin assignment (PLAZA 5.0)

Genes assigned to this bin (2):
- HanXRQChr05g0138501
- HanXRQChr06g0184201

MapMan bin: Cell cycle organisation > DNA replication > elongation > DNA polymerase alpha complex > primase component POLA4
Identifier: 13.2.3.1.4
Parent bin: Cell cycle organisation > DNA replication > elongation > DNA polymerase alpha complex
